Salmonella infection - Siniperca chuatsi (mandarin fish)
KEGG pathway schu05132
Organism: Siniperca chuatsi (mandarin fish) (Eukaryotes > Animals > Fishes > other Teleostei)
Projected from a reference pathway through KEGG orthologs, so not all of it need apply to this organism.
Class: Human Diseases > Infectious disease: bacterial

Salmonella infection usually presents as a self-limiting gastroenteritis or the more severe typhoid fever and bacteremia. The common disease-causing Salmonella species in human is a single species, Salmonella enterica, which has numerous serovars. Following intestinal colonization Salmonella inject effector proteins into the host cells using a type III secretion system (T3SS), T3SS1. Then a small group of effector proteins induce rearrangement of the actin cytoskeleton resulting in membrane ruffles and rapid internalization of the bacteria.The T3SS2 is responsible for translocating effector proteins that direct Salmonella-containing vacuole (SCV) maturation. The majority of the bacteria are known to survive and replicate in SCV.

## Interactions and regulation (reference wiring, genes placed by orthology)
- Key: -> activation, -| inhibition, => induced expression, =| repressed expression, --- binding, -+- dissociation, ..> indirect effect, -/- lost interaction, ... state change.
- rab5b group (rab5b, rab5c, 122864828 [RAB5A], 122881230 [RAB5A], 122867179 [RAB5C]) --- pik3c3
- 122888759 [RAB7A]/122866819 [RAB7A] --- 122879431 [RILP]
- 122879431 [RILP] --- the complex of dync1h1 group (dync1h1, dync2h1, dync1i1a, dync1i2a, dync1li1, dync1li2, dync2li1, dynll1, dynll2b, dynll2a, dynlrb1, dynlt1b, 122886816 [DYNC1I], 122875019 [DYNLRB], 122871827 [DYNLT1_3], 122885627 [DYNLT1_3]) + dctn1b group (dctn1b, dctn2, dctn3, dctn4, actr1b, actr10, 122869977 [DCTN1], 122870598 [DCTN6], 122873193 [DCTN6])
- the complex of dync1h1 group + dctn1b group --- the complex of tuba1c group (tuba1c, tuba1a, tuba5, 122882531 [TUBA], 122862820 [TUBA], 122883693 [TUBA], 122871760 [TUBA], 122871820 [TUBA], 122871822 [TUBA], 122886126 [TUBA], 122886127 [TUBA], 122886128 [TUBA]) + tubb4bl group (tubb4bl, tubb5, tubb2b, tubb6, tubb1, 122862355 [TUBB], 122864432 [TUBB], 122873339 [TUBB], 122887428 [TUBB])
- 122888759 [RAB7A]/122866819 [RAB7A] --- fyco1a/122886528 [FYCO1]
- fyco1a/122886528 [FYCO1] --- kif5aa group (kif5aa, kif5ab, klc2, klc1b, klc3, klc1a, 122872370 [KIF5], 122885456 [KIF5], 122866576 [KIF5], 122886651 [KIF5])
- kif5aa group --- the complex of tuba1c group + tubb4bl group
- arl8bb/arl8ba/122882633 [ARL8] --- plekhm2
- plekhm2 -> kif5aa group
- the complex of exoc7 + exoc2 + exoc5 --- exoc4
- plekhm2 -| rab9a/rab9b/122872075 [RAB9A]
- rab9a/rab9b/122872075 [RAB9A] -> m6pr (indirect effect)
- rab9a/rab9b/122872075 [RAB9A] --- 122885054 [GCC2]
- 122885054 [GCC2] --- stx10
- pfn1/122878355 [PFN]/122887113 [PFN] -> actb1 (indirect effect)
- flna -> actb1 (indirect effect)
- the complex of anxa14/122879695 [ANXA2]/122874776 [ANXA2] + s100a10b/s100a10a --- ahnak group (ahnak, si:ch211-125o16.4, si:ch211-69b7.6, 122861360 [AHNAK])
- ahnak group --- actb1
- ralaa -> the complex of exoc2 + exoc4 + exoc5
- 122878682 [ARHGEF26] -> rhogb/rhogd
- rhogb/rhogd -> elmo1/elmo2
- cdc42l group (cdc42l, 122883122 [CDC42], 122864134 [CDC42], 122886115 [CDC42]) -> nod1; pak1/122888494 [PAK3] (indirect effect)
- pak1/122888494 [PAK3] -> myo6a/myo6b; raf1a (phosphorylation)
- myo6a/myo6b -> pik3cd group (pik3cd, pik3cb, pik3cg, pik3c2b, pik3c2a, pik3c2g, 122870088 [PIK3CA_B_D], 122878181 [PIK3CA_B_D], 122886592 [PIK3CA_B_D], si:rp71-17i16.5) (indirect effect)
- pik3cd group is linked to cyth1a group (cyth1a, cyth4a, cyth2, cyth4b, 122869370 [CYTH], 122867273 [CYTH], 122867768 [CYTH]) via Phosphatidylinositol-3,4,5-trisphosphate
- pik3cd group is linked to snx9b group (snx9b, snx18a, snx33, 122871940 [SNX9_18_33], 122865713 [SNX9_18_33]) via 1-Phosphatidyl-1D-myo-inositol 3,4-bisphosphate
- snx9b group -> waslb/wasla/si:dkey-197j19.6; dnm2a/122872871 [DNM2] (indirect effect)
- cyth1a group -> arf6a/arf6b
- arf6a/arf6b -> arf2a/arf1/arf2b
- arf2a/arf1/arf2b -> the complex of wasf3a group (wasf3a, wasf3b, zgc:109889, 122872879 [WASF3]) + abi1a/abi1b + brk1 + nckap1l/nckap1 + cyfip1/cyfip2
- the complex of wasf3a group + abi1a/abi1b + brk1 + nckap1l/nckap1 + cyfip1/cyfip2 -> actr2a group (actr2a, actr3b, arpc5b, arpc4, arpc3, arpc1a, arpc1b, arpc2, zgc:101810, 122884155 [ACTR2], 122872416 [ACTR3], 122885503 [ACTR3], 122886441 [ARPC5], 122888977 [ARPC4], zgc:86896)
- actr2a group -> actb1
- raf1a -> map2k1/map2k2a/map2k2b (phosphorylation)
- map2k1/map2k2a/map2k2b -> mapk1 (phosphorylation)
- mapk1 -> fosaa group (fosaa, fosab, jun, june, si:ch211-153j24.3, 122887568 [JUN])
- fosaa group => tnfa; 122876711 [IL1B]; 122864664 [IL6]; cxcl19/122873767 [IL8]
- nod1 -> ripk2
- ripk2 -> the complex of nfkb1 + rela (indirect effect)
- the complex of nfkb1 + rela => tnfa; 122876711 [IL1B]; 122864664 [IL6]; cxcl19/122873767 [IL8]
- rhoab group (rhoab, rhoaa, 122882438 [RHOA], 122882439 [RHOA], 122884474 [RHOA], 122884762 [RHOA]) -> rock2a/122863432 [ROCK2]
- rhoab group -> nod1 (indirect effect)
- rock2a/122863432 [ROCK2] -> fhod1/si:ch211-63p21.2; myl2a group (myl2a, myl2b, myl7, myl9b, myl12.2, myl12.1, mylpfa, mylpfb, 122865321 [MYL5], 122887948 [MYL10], 122879673 [MYL10]) (phosphorylation)
- 122869368 [RAC1]/122867758 [RAC1] -> nod1; pak1/122888494 [PAK3] (indirect effect)
- 122869368 [RAC1]/122867758 [RAC1] -> the complex of wasf3a group + abi1a/abi1b + brk1 + nckap1l/nckap1 + cyfip1/cyfip2
- hsp90ab1/hsp90aa1.2/hsp90b1 -> ripk2
- cse1l -> kpna1/kpna4/kpna3
- kpna1/kpna4/kpna3 -> the complex of nfkb1 + rela
- pkn1a/122869454 [PKN1] -| the complex of nfkb1 + rela (indirect effect)
- tlr18 group (tlr18, 122870109 [TLR2], 122874079 [TLR2], 122880368 [TLR2]) -> the complex of myd88 + 122879586 [TIRAP]
- the complex of myd88 + 122879586 [TIRAP] -> irak1/irak4
- irak1/irak4 -> traf6
- traf6 -> the complex of map3k7/122861795 [MAP3K7] + tab1/tab2/tab3
- the complex of map3k7/122861795 [MAP3K7] + tab1/tab2/tab3 -> the complex of ikbkb + 122884588 [IKBKA]/122868207 [IKBKA] + ikbkg; map2k6/122868911 [MAP2K6]; map2k4b/map2k7/122868882 [MAP2K4] (phosphorylation)
- the complex of ikbkb + 122884588 [IKBKA]/122868207 [IKBKA] + ikbkg -> nfkbiab/nfkbiaa; rps3 (phosphorylation)
- nfkbiab/nfkbiaa -+- the complex of nfkb1 + rela
- rps3 -> the complex of nfkb1 + rela
- map2k4b/map2k7/122868882 [MAP2K4] -> mapk8a group (mapk8a, mapk10, mapk9, mapk8b) (phosphorylation)
- mapk8a group -> fosaa group (phosphorylation)
- map2k6/122868911 [MAP2K6] -> mapk1; mapk14b group (mapk14b, mapk13, mapk14a, mapk11, mapk12a, zgc:171775, 122871339 [P38]) (phosphorylation)
- mapk14b group -> fosaa group
- the complex of myd88 + 122879586 [TIRAP] -> irak1/irak4
- the complex of skp1 + fbxo22 -> nfkbiab/nfkbiaa (ubiquitination)
- 122863272 [TLR5]/122863659 [TLR5] -> myd88
- myd88 -> irak1/irak4
- 122875107 [HRAS] -> raf1a
- ctnnb1/122863950 [CTNNB1] -> tcf7 group (tcf7, tcf7l1b, tcf7l2, lef1, 122865509 [TCF7L1])
- tcf7 group => myca/122886971 [MYC]
- tnfa -> tnfrsf1a/si:ch211-112c15.8
- tnfrsf1a/si:ch211-112c15.8 -> the complex of tradd + traf2a/traf2b/122865536 [TRAF2] + ripk1l + birc2
- the complex of tradd + traf2a/traf2b/122865536 [TRAF2] + ripk1l + birc2 -> the complex of map3k7/122861795 [MAP3K7] + tab1/tab2/tab3; fadd
- the complex of tradd + traf2a/traf2b/122865536 [TRAF2] + ripk1l + birc2 -> ripk3/122875537 [RIPK3] (phosphorylation)
- fadd -> casp10/casp8/122886613 [CASP8]
- casp10/casp8/122886613 [CASP8] -> casp3a/122879777 [CASP3]; casp7/122865138 [CASP7]/122865510 [CASP7]
- ripk3/122875537 [RIPK3] -> 122875153 [MLKL] (phosphorylation)
- gapdh/122864489 [GAPDH] -> the complex of tradd + traf2a/traf2b/122865536 [TRAF2] + ripk1l + birc2
- rhoh/122863444 [RHOB] -> akt2 group (akt2, akt3a, akt3b, akt1, 122888423 [AKT]) (indirect effect)
- akt2 group -| casp3a/122879777 [CASP3] (indirect effect)
- traf6 -| bcl2b/122866503 [BCL2] (indirect effect)
- traf6 -> 122868367 [BAX]/zgc:153993/122862992 [BAX] (indirect effect)
- 122868367 [BAX]/zgc:153993/122862992 [BAX] -> 122884087 [CYC]/122884088 [CYC]/122885212 [CYC] (indirect effect)
- tnfsf10/122861996 [TNFSF10] -> hdr/122865611 [TNFRSF10A_B]
- hdr/122865611 [TNFRSF10A_B] -> fadd
- akt2 group -| the complex of pycard + 122879677 [CASP1] (indirect effect)
- the complex of pycard + 122879677 [CASP1] -> 122879677 [CASP1] (indirect effect)
- 122879677 [CASP1] -> 122876711 [IL1B]
- 122869368 [RAC1]/122867758 [RAC1] -> 122879677 [CASP1] (indirect effect)
- 122879677 [CASP1] -> 122879677 [CASP1] (indirect effect)

## Genes
- ptprc (122877202): LOW QUALITY PROTEIN: receptor-type tyrosine-protein phosphatase C [K06478; EC 3.1.3.48]
- 122864828: ras-related protein Rab-5A isoform X1 [K07887]
- 122881230: ras-related protein Rab-5A-like isoform X1 [K07887]
- rab5b (122885763): ras-related protein Rab-5B [K07888]
- rab5c (122868951): ras-related protein Rab-5C [K07889]
- 122867179: ras-related protein Rab-5C-like [K07889]
- pik3c3 (122870475): phosphatidylinositol 3-kinase catalytic subunit type 3 isoform X1 [K00914; EC 2.7.1.137]
- 122888759: ras-related protein rab7 [K07897; EC 3.6.5.2]
- 122866819: ras-related protein rab7-like [K07897; EC 3.6.5.2]
- plekhm1 (122867470): pleckstrin homology domain-containing family M member 1 isoform X1 [K23282]
- vps11 (122888337): vacuolar protein sorting-associated protein 11 homolog isoform X1 [K20179]
- vps16 (122871913): vacuolar protein sorting-associated protein 16 homolog isoform X1 [K20180]
- vps18 (122863706): vacuolar protein sorting-associated protein 18 homolog [K20181]
- vps33a (122876652): vacuolar protein sorting-associated protein 33A [K20182]
- vps39 (122861726): vam6/Vps39-like protein isoform X1 [K20183]
- vps41 (122866372): vacuolar protein sorting-associated protein 41 homolog [K20184]
- 122879431: RILP-like protein 1 isoform X1 [K13883]
- dync1h1 (122861743): cytoplasmic dynein 1 heavy chain 1 isoform X1 [K10413]
- dync2h1 (122879450): cytoplasmic dynein 2 heavy chain 1 isoform X1 [K10414]
- dync1i1a (122863970): cytoplasmic dynein 1 intermediate chain 1 isoform X1 [K10415]
- dync1i2a (122885521): dynein, cytoplasmic 1, intermediate chain 2a isoform X1 [K10415]
- 122886816: dynein, cytoplasmic 1, intermediate chain 2a-like isoform X1 [K10415]
- dync1li1 (122863952): cytoplasmic dynein 1 light intermediate chain 1 isoform X1 [K10416]
- dync1li2 (122880633): cytoplasmic dynein 1 light intermediate chain 2 isoform X1 [K10416]
- dync2li1 (122884051): cytoplasmic dynein 2 light intermediate chain 1 isoform X1 [K10417]
- dynll1 (122875691): dynein light chain 1, cytoplasmic [K10418]
- dynll2b (122888226): dynein, light chain, LC8-type 2b isoform X1 [K10418]
- dynll2a (122879234): dynein, light chain, LC8-type 2a [K10418]
- dynlrb1 (122869826): dynein light chain roadblock-type 1 [K10419]
- 122875019: dynein light chain roadblock-type [K10419]
- dynlt1b (122862782): dynein light chain Tctex-type 1 [K10420]
- 122871827: dynein light chain Tctex-type 1/3 [K10420]
- 122885627: dynein light chain Tctex-type 1/3 [K10420]
- 122869977: dynactin subunit 1-like isoform X1 [K04648]
- dctn1b (122861850): dynactin subunit 1 isoform X1 [K04648]
- dctn2 (122863369): dynactin subunit 2 isoform X1 [K10424]
- dctn3 (122882278): dynactin subunit 3 [K10425]
- dctn4 (122880822): dynactin subunit 4 isoform X1 [K10426]
- 122870598: dynactin subunit 6-like [K10428]
- 122873193: dynactin subunit 6-like [K10428]
- actr1b (122865463): actin related protein 1B [K16575]
- actr10 (122863625): actin-related protein 10 isoform X1 [K16576]
- tuba1c (122882529): tubulin alpha-1C chain [K07374]
- tuba1a (122882530): LOW QUALITY PROTEIN: tubulin alpha-1A chain [K07374]
- 122882531: tubulin alpha chain-like [K07374]
- 122862820: tubulin alpha-1B chain-like [K07374]
- tuba5 (122883627): tubulin alpha 5 isoform X1 [K07374]
- 122883693: tubulin alpha chain [K07374]
- 122871760: tubulin alpha-4A chain-like [K07374]
- 122871820: tubulin alpha-1A chain-like [K07374]
- 122871822: tubulin alpha-1D chain-like [K07374]
- 122886126: LOW QUALITY PROTEIN: tubulin alpha chain-like [K07374]
- 122886127: tubulin alpha chain-like [K07374]
- 122886128: tubulin alpha chain-like [K07374]
- tubb4bl (122868673): tubulin beta-4B chain [K07375]
- tubb5 (122882051): tubulin beta-5 chain isoform X1 [K07375]
- 122862355: tubulin beta-4B chain [K07375]
- tubb2b (122876079): tubulin beta-2b chain [K07375]
- 122864432: tubulin beta chain-like [K07375]
- 122873339: tubulin beta-4B chain-like [K07375]
- tubb6 (122866501): tubulin, beta 6 class V isoform X1 [K07375]
- tubb1 (122887410): tubulin beta-1 chain isoform X1 [K07375]
- 122887428: tubulin beta-2A chain isoform X1 [K07375]
- fyco1a (122877365): FYVE and coiled-coil domain-containing protein 1 isoform X1 [K21954]
- 122886528: FYVE and coiled-coil domain-containing protein 1-like isoform X1 [K21954]
- arl8bb (122862072): ADP-ribosylation factor-like 8Bb isoform X1 [K07955]
- 122882633: ADP-ribosylation factor-like protein 8A [K07955]
- arl8ba (122885404): ADP-ribosylation factor-like protein 8B-A [K07955]
- plekhm2 (122883555): pleckstrin homology domain-containing family M member 2 isoform X1 [K15348]
- kif5aa (122882738): kinesin family member 5Aa isoform X1 [K10396; EC 5.6.1.3]
- 122872370: kinesin heavy chain-like isoform X1 [K10396; EC 5.6.1.3]
- 122885456: kinesin heavy chain-like [K10396; EC 5.6.1.3]
- kif5ab (122885496): kinesin heavy chain isoform X1 [K10396; EC 5.6.1.3]
- 122866576: kinesin-1 heavy chain-like [K10396; EC 5.6.1.3]
- 122886651: kinesin-1 heavy chain [K10396; EC 5.6.1.3]
- klc2 (122870657): kinesin light chain 2 isoform X1 [K10407]
- klc1b (122884478): kinesin light chain 1b isoform X1 [K10407]
- klc3 (122879598): kinesin light chain 3 isoform X1 [K10407]
- klc1a (122861828): kinesin light chain 1 isoform X1 [K10407]
- acbd3 (122863168): Golgi resident protein GCP60 isoform X1 [K23935]
- 122882438: rho-related GTP-binding protein RhoA-D [K04513]
- 122882439: rho-related GTP-binding protein RhoA-C-like [K04513]
- rhoab (122883454): rho-related GTP-binding protein RhoA-B [K04513]
- rhoaa (122883743): rho-related GTP-binding protein RhoA-A [K04513]
- 122884474: transforming protein RhoA [K04513]
- 122884762: rho-related GTP-binding protein RhoA-D-like [K04513]
- m6pr (122882079): cation-dependent mannose-6-phosphate receptor [K10089]
- 122872075: ras-related protein Rab-9A-like [K07899]
- rab9a (122885976): ras-related protein Rab-9A [K07899]
- rab9b (122880780): ras-related protein Rab-9B [K07900]
- 122885054: GRIP and coiled-coil domain-containing protein 2 [K20282]
- stx10 (122873440): syntaxin-10 isoform X1 [K23937]
- pfn1 (122870316): profilin-1 [K05759]
- 122878355: profilin-2-like isoform X1 [K05759]
- 122887113: profilin-2-like isoform X1 [K05759]
- flna (122883096): filamin-A isoform X1 [K04437]
- exoc7 (122867229): exocyst complex component 7 isoform X1 [K07195]
- exoc5 (122861433): exocyst complex component 5 [K19984]
- exoc4 (122871132): exocyst complex component 4 [K06111]
- exoc2 (122878336): exocyst complex component 2 [K17637]
- ralaa (122866319): ras-related protein Ral-A [K07834]
- actb1 (122874135): actin, cytoplasmic 1 isoform X1 [K05692]
- s100a10b (122882174): protein S100-A10b [K17274]
- s100a10a (122864869): protein S100-A10a [K17274]
- anxa14 (122864090): annexin A2 [K17092]
- 122879695: annexin A2-A-like [K17092]
- 122874776: annexin A2-A-like [K17092]
- si:ch211-125o16.4 (122884503): neuroblast differentiation-associated protein AHNAK [K23934]
- si:ch211-69b7.6 (122873173): neuroblast differentiation-associated protein AHNAK [K23934]
- ahnak (122880282): neuroblast differentiation-associated protein AHNAK isoform X1 [K23934]
- 122861360: neuroblast differentiation-associated protein AHNAK-like isoform X1 [K23934]
- 122878682: rho guanine nucleotide exchange factor 26-like [K13744]
- rhogb (122887803): ras homolog family member Gb [K07863]
- rhogd (122880185): ras homolog gene family, member Gd [K07863]
- elmo1 (122864031): engulfment and cell motility protein 1 isoform X1 [K12366]
- elmo2 (122867625): engulfment and cell motility protein 2 isoform X1 [K18985]
- 122863432: rho-associated protein kinase 2-like isoform X1 [K17388; EC 2.7.11.39]
- rock2a (122861382): rho-associated protein kinase 2 [K17388; EC 2.7.11.39]
- myl2a (122868939): myosin regulatory light chain 2a [K10351]
- myl2b (122877065): myosin, light chain 2b, regulatory, cardiac, slow [K10351]
- 122865321: myosin regulatory light chain 5 [K12753]
- myl7 (122876292): myosin regulatory light chain 2, atrial isoform [K12754]
- myl9b (122868634): myosin regulatory light polypeptide 9b isoform X1 [K12755]
- 122887948: myosin regulatory light chain 10 [K12756]
- 122879673: myosin regulatory light chain 10 [K12756]
- myl12.2 (122887654): myosin, light chain 12, genome duplicate 2 [K12757]
- myl12.1 (122866922): myosin, light chain 12, genome duplicate 1 [K12757]
- mylpfa (122868798): myosin light chain, phosphorylatable, fast skeletal muscle a isoform X1 [K12758]
- mylpfb (122868148): myosin light chain, phosphorylatable, fast skeletal muscle b [K12758]
- fhod1 (122881682): LOW QUALITY PROTEIN: FH1/FH2 domain-containing protein 1 [K23938]
- si:ch211-63p21.2 (122870568): FH1/FH2 domain-containing protein 1 [K23938]
- cdc42l (122882097): cell division cycle 42, like [K04393]
- 122883122: cell division control protein 42 homolog isoform X1 [K04393]
- 122864134: cell division control protein 42 homolog [K04393]
- 122886115: cell division control protein 42 homolog isoform X1 [K04393]
- 122869368: ras-related C3 botulinum toxin substrate 1 isoform X1 [K04392]
- 122867758: ras-related C3 botulinum toxin substrate 1-like isoform X1 [K04392]
- nckap1l (122863259): nck-associated protein 1-like [K05750]
- nckap1 (122884136): nck-associated protein 1 isoform X1 [K05750]
- cyfip1 (122877403): cytoplasmic FMR1-interacting protein 1 homolog [K05749]
- cyfip2 (122880874): cytoplasmic FMR1-interacting protein 2 isoform X1 [K05749]
- abi1a (122867090): abl interactor 1a isoform X1 [K23649]
- abi1b (122886458): abl interactor 1b isoform X1 [K23649]
- brk1 (122886834): probable protein BRICK1 [K05752]
- wasf3a (122887912): wiskott-Aldrich syndrome protein family member 3 isoform X1 [K06083]
- zgc:109889 (122870450): LOW QUALITY PROTEIN: wiskott-Aldrich syndrome protein family member 3 [K06083]
- 122872879: wiskott-Aldrich syndrome protein family member 3-like isoform X1 [K06083]
- wasf3b (122866276): wiskott-Aldrich syndrome protein family member 3b [K06083]
- zgc:101810 (122870457): actin-related protein 2-B [K17260]
- 122884155: actin-related protein 2-B isoform X1 [K17260]
- actr2a (122873108): actin-related protein 2-A [K17260]
- 122872416: actin-related protein 3 [K18584]
- 122885503: actin-related protein 3-like [K18584]
- actr3b (122866483): actin-related protein 3B [K18584]
- zgc:86896 (122869565): actin-related protein 2/3 complex subunit 1A-A [K05757]
- arpc1a (122874039): actin-related protein 2/3 complex subunit 1A [K05757]
- arpc1b (122874043): actin-related protein 2/3 complex subunit 1B [K05757]
- arpc2 (122872402): actin-related protein 2/3 complex subunit 2 [K05758]
- arpc3 (122866092): actin-related protein 2/3 complex subunit 3 [K05756]
- 122888977: actin related protein 2/3 complex, subunit 4 [K05755]
- arpc4 (122866812): actin-related protein 2/3 complex subunit 4 [K05755]
- arpc5b (122877694): actin-related protein 2/3 complex subunit 5b [K05754]
- 122886441: actin related protein 2/3 complex, subunit 5 [K05754]
- pak1 (122879337): serine/threonine-protein kinase PAK 1 [K04409; EC 2.7.11.1]
- 122888494: serine\/threonine-protein kinase PAK 3 isoform X1 [K05733; EC 2.7.11.1]
- myo6a (122863119): myosin VIa [K10358]
- myo6b (122861731): myosin VIb [K10358]
- 122870088: phosphatidylinositol-4,5-bisphosphate 3-kinase catalytic subunit alpha/beta/delta [K00922; EC 2.7.1.153]
- pik3cd (122883224): phosphatidylinositol 4,5-bisphosphate 3-kinase catalytic subunit delta isoform isoform X1 [K00922; EC 2.7.1.153]
- 122878181: phosphatidylinositol-4,5-bisphosphate 3-kinase catalytic subunit alpha/beta/delta [K00922; EC 2.7.1.153]
- pik3cb (122878474): phosphatidylinositol 4,5-bisphosphate 3-kinase catalytic subunit beta isoform isoform X1 [K00922; EC 2.7.1.153]
- 122886592: phosphatidylinositol-4,5-bisphosphate 3-kinase catalytic subunit alpha/beta/delta [K00922; EC 2.7.1.153]
- si:rp71-17i16.5 (122883270): phosphatidylinositol 4,5-bisphosphate 3-kinase catalytic subunit gamma isoform [K21289; EC 2.7.1.153]
- pik3cg (122871431): phosphatidylinositol 4,5-bisphosphate 3-kinase catalytic subunit gamma isoform isoform X1 [K21289; EC 2.7.1.153]
- pik3c2b (122886139): phosphatidylinositol 4-phosphate 3-kinase C2 domain-containing subunit beta isoform X1 [K00923; EC 2.7.1.154]
- pik3c2a (122874591): phosphatidylinositol 4-phosphate 3-kinase C2 domain-containing subunit alpha [K00923; EC 2.7.1.154]
- pik3c2g (122874633): phosphatidylinositol 4-phosphate 3-kinase C2 domain-containing subunit gamma [K00923; EC 2.7.1.154]
- cyth1a (122868860): cytohesin-1a isoform X1 [K18441]
- cyth4a (122868944): cytohesin-4 isoform X1 [K18441]
- cyth2 (122881927): cytohesin-2 [K18441]
- 122869370: cytohesin-3 isoform X1 [K18441]
- cyth4b (122871471): cytohesin 4b [K18441]
- 122867273: cytohesin-1-like isoform X1 [K18441]
- 122867768: cytohesin-3-like [K18441]
- arf6a (122863635): ADP-ribosylation factor 6a [K07941]
- arf6b (122861492): ADP-ribosylation factor 6b [K07941]
- arf2a (122868360): ADP-ribosylation factor 2a [K07937]
- arf1 (122887599): ADP-ribosylation factor 1 [K07937]
- arf2b (122867662): ADP-ribosylation factor 2b [K07937]
- snx9b (122862806): sorting nexin-9b isoform X1 [K17923]
- snx18a (122876879): sorting nexin-18a [K17923]
- 122871940: sorting nexin-9-like [K17923]
- 122865713: sorting nexin-18-like [K17923]
- snx33 (122875022): sorting nexin-33 [K17923]
- waslb (122871000): LOW QUALITY PROTEIN: WASP like actin nucleation promoting factor b [K23612]
- si:dkey-197j19.6 (122866810): neural Wiskott-Aldrich syndrome protein isoform X1 [K23612]
- wasla (122875003): LOW QUALITY PROTEIN: WASP like actin nucleation promoting factor a [K23612]
- dnm2a (122868658): dynamin-3 isoform X1 [K23484; EC 3.6.5.5]
- 122872871: LOW QUALITY PROTEIN: dynamin-2-like [K23484; EC 3.6.5.5]
- 122870109: toll-like receptor 2 type-2 [K10159]
- 122874079: LOW QUALITY PROTEIN: toll-like receptor 2 [K10159]
- 122880368: toll-like receptor 2 isoform X1 [K10159]
- tlr18 (122881275): toll-like receptor 18 [K10159]
- 122879586: toll/interleukin-1 receptor domain-containing adapter protein isoform X1 [K05403]
- myd88 (122866653): myeloid differentiation primary response protein MyD88 isoform X1 [K04729]
- 122863272: toll-like receptor 5 [K10168]
- 122863659: toll-like receptor 5 isoform X1 [K10168]
- irak1 (122882853): interleukin-1 receptor-associated kinase 1 isoform X1 [K04730; EC 2.7.11.1]
- irak4 (122874968): interleukin-1 receptor-associated kinase 4 [K04733; EC 2.7.11.1]
- traf6 (122870990): TNF receptor-associated factor 6 [K03175; EC 2.3.2.27]
- map3k7 (122862874): mitogen-activated protein kinase kinase kinase 7 isoform X1 [K04427; EC 2.7.11.25]
- 122861795: mitogen-activated protein kinase kinase kinase 7-like isoform X1 [K04427; EC 2.7.11.25]
- tab1 (122871523): TGF-beta-activated kinase 1 and MAP3K7-binding protein 1 isoform X1 [K04403]
- tab2 (122863405): TGF-beta-activated kinase 1 and MAP3K7-binding protein 2 isoform X1 [K04404]
- tab3 (122877675): TGF-beta-activated kinase 1 and MAP3K7-binding protein 3 [K12793]
- ikbkg (122883045): NF-kappa-B essential modulator isoform X1 [K07210]
- 122884588: LOW QUALITY PROTEIN: inhibitor of nuclear factor kappa-B kinase subunit alpha-like [K04467; EC 2.7.11.10]
- 122868207: inhibitor of nuclear factor kappa-B kinase subunit alpha-like [K04467; EC 2.7.11.10]
- ikbkb (122875692): inhibitor of nuclear factor kappa-B kinase subunit beta [K07209; EC 2.7.11.10]
- nfkbiab (122862269): nuclear factor of kappa light polypeptide gene enhancer in B-cells inhibitor, alpha b [K04734]
- nfkbiaa (122863348): nuclear factor of kappa light polypeptide gene enhancer in B-cells inhibitor, alpha a [K04734]
- nfkb1 (122880708): nuclear factor NF-kappa-B p105 subunit isoform X1 [K02580]
- rela (122870615): transcription factor p65 isoform X1 [K04735]
- nod1 (122881248): nucleotide-binding oligomerization domain-containing protein 1 isoform X1 [K08727]
- hsp90ab1 (122863300): heat shock protein HSP 90-beta isoform X1 [K04079]
- hsp90aa1.2 (122863642): heat shock protein 90, alpha (cytosolic), class A member 1, tandem duplicate 2 isoform X1 [K04079]
- hsp90b1 (122874946): endoplasmin [K09487]
- ripk2 (122886258): receptor-interacting serine/threonine-protein kinase 2 isoform X1 [K08846; EC 2.7.11.1]
- cse1l (122888646): exportin-2 [K18423]
- kpna1 (122866301): importin subunit alpha-5 [K23940]
- kpna4 (122878739): importin subunit alpha-3 [K23583]
- kpna3 (122885888): importin subunit alpha-4 [K23583]
- rps3 (122878881): 40S ribosomal protein S3 [K02985]
- 122875107: GTPase HRas [K02833]
- raf1a (122883572): raf-1 proto-oncogene, serine/threonine kinase a isoform X1 [K04366; EC 2.7.11.1]
- map2k1 (122875138): dual specificity mitogen-activated protein kinase kinase 1 [K04368; EC 2.7.12.2]
- map2k2a (122877476): dual specificity mitogen-activated protein kinase kinase 2a [K04369; EC 2.7.12.2]
- map2k2b (122886281): dual specificity mitogen-activated protein kinase kinase 2b [K04369; EC 2.7.12.2]
- mapk1 (122876093): mitogen-activated protein kinase 1 [K04371; EC 2.7.11.24]
- 122868911: dual specificity mitogen-activated protein kinase kinase 6-like [K04433; EC 2.7.12.2]
- map2k6 (122867604): dual specificity mitogen-activated protein kinase kinase 6 [K04433; EC 2.7.12.2]
- mapk14b (122868217): mitogen-activated protein kinase 14B isoform X1 [K04441; EC 2.7.11.24]
- zgc:171775 (122882679): STKc_p38 domain-containing protein isoform X1 [K04441; EC 2.7.11.24]
- mapk13 (122883274): mitogen-activated protein kinase 13 [K04441; EC 2.7.11.24]
- mapk14a (122883528): mitogen-activated protein kinase 14A isoform X1 [K04441; EC 2.7.11.24]
- mapk11 (122871338): mitogen-activated protein kinase 11 [K04441; EC 2.7.11.24]
- 122871339: mitogen-activated protein kinase 12-like [K04441; EC 2.7.11.24]
- mapk12a (122874303): mitogen-activated protein kinase 12 isoform X1 [K04441; EC 2.7.11.24]
- 122868882: dual specificity mitogen-activated protein kinase kinase 4 isoform X1 [K04430; EC 2.7.12.2]
- map2k4b (122867152): dual specificity mitogen-activated protein kinase kinase 4b isoform X1 [K04430; EC 2.7.12.2]
- map2k7 (122870668): dual specificity mitogen-activated protein kinase kinase 7 isoform X1 [K04431; EC 2.7.12.2]
- mapk8a (122883942): mitogen-activated protein kinase 8 isoform X1 [K04440; EC 2.7.11.24]
- mapk10 (122865666): mitogen-activated protein kinase 10 isoform X1 [K04440; EC 2.7.11.24]
- mapk9 (122880393): mitogen-activated protein kinase 9 isoform X1 [K04440; EC 2.7.11.24]
- mapk8b (122867451): mitogen-activated protein kinase 8 isoform X1 [K04440; EC 2.7.11.24]
- fosaa (122862302): proto-oncogene c-Fos isoform X1 [K04379]
- fosab (122862755): v-fos FBJ murine osteosarcoma viral oncogene homolog Ab [K04379]
- si:ch211-153j24.3 (122862756): proto-oncogene c-Fos [K04379]
- 122887568: transcription factor AP-1-like isoform X1 [K04448]
- jun (122878280): transcription factor AP-1 [K04448]
- june (122865896): junE proto-oncogene, AP-1 transcription factor subunit [K04448]
- tnfa (122864206): tumor necrosis factor a (TNF superfamily, member 2) [K03156]
- 122876711: interleukin-1 beta-like [K04519]
- 122864664: interleukin 6 [K05405]
- cxcl19 (122870413): C-X-C motif chemokine 19 [K10030]
- 122873767: interleukin-8-like [K10030]
- 122863950: catenin beta-1-like [K02105]
- ctnnb1 (122880991): catenin beta-1 isoform X1 [K02105]
- tcf7 (122888511): transcription factor 7 isoform X1 [K02620]
- tcf7l1b (122876664): transcription factor 7-like 1-B isoform X1 [K04490]
- 122865509: transcription factor 7-like 1-B isoform X1 [K04490]
- tcf7l2 (122867452): LOW QUALITY PROTEIN: transcription factor 7-like 2 [K04491]
- lef1 (122872868): lymphoid enhancer-binding factor 1 isoform X1 [K04492]
- myca (122866331): transcriptional regulator Myc-A isoform X1 [K04377]
- 122886971: transcriptional regulator Myc-2-like isoform X1 [K04377]
- 122869454: serine/threonine-protein kinase N1-like isoform X1 [K06071; EC 2.7.11.13]
- pkn1a (122874036): serine/threonine-protein kinase N1 isoform X1 [K06071; EC 2.7.11.13]
- fbxo22 (122873719): F-box only protein 22 [K10302]
- skp1 (122888513): S-phase kinase-associated protein 1 [K03094]
- tnfrsf1a (122882056): tumor necrosis factor receptor superfamily member 1A isoform X1 [K03158]
- si:ch211-112c15.8 (122883787): tumor necrosis factor receptor superfamily member 1A [K03158]
- traf2a (122876306): TNF receptor-associated factor 2 isoform X1 [K03173; EC 2.3.2.27]
- traf2b (122865199): TNF receptor-associated factor 2 isoform X1 [K03173; EC 2.3.2.27]
- 122865536: TNF receptor-associated factor 2 [K03173; EC 2.3.2.27]
- tradd (122875669): tumor necrosis factor receptor type 1-associated DEATH domain protein [K03171]
- birc2 (122888220): baculoviral IAP repeat-containing protein 2 isoform X1 [K16060]
- ripk1l (122887413): receptor-interacting serine/threonine-protein kinase 1 [K02861; EC 2.7.11.1]
- gapdh (122882069): glyceraldehyde-3-phosphate dehydrogenase [K00134; EC 1.2.1.12]
- 122864489: glyceraldehyde-3-phosphate dehydrogenase-like [K00134; EC 1.2.1.12]
- 122861996: tumor necrosis factor ligand superfamily member 10-like [K04721]
- tnfsf10 (122866216): tumor necrosis factor ligand superfamily member 10 [K04721]
- hdr (122876352): hematopoietic death receptor isoform X1 [K04722]
- 122865611: tumor necrosis factor receptor superfamily member 10A/B [K04722]
- fadd (122876412): protein FADD [K02373]
- casp10 (122885921): caspase-8 [K04398; EC 3.4.22.61]
- casp8 (122886611): caspase-8 isoform X1 [K04398; EC 3.4.22.61]
- 122886613: caspase 8 [K04398; EC 3.4.22.61]
- 122875537: ankyrin repeat and protein kinase domain-containing protein 1-like isoform X1 [K08847; EC 2.7.11.1]
- ripk3 (122869766): receptor-interacting serine/threonine-protein kinase 3 [K08847; EC 2.7.11.1]
- 122868367: apoptosis regulator BAX-like [K02159]
- zgc:153993 (122876431): apoptosis regulator BAX [K02159]
- 122862992: apoptosis regulator BAX-like isoform X1 [K02159]
- 122884087: cytochrome c [K08738]
- 122884088: cytochrome c [K08738]
- 122885212: cytochrome c [K08738]
- 122866503: apoptosis regulator Bcl-2-like [K02161]
- bcl2b (122887137): apoptosis regulator Bcl-2 [K02161]
- casp3a (122873701): caspase-3a [K02187; EC 3.4.22.56]
- 122879777: caspase 3 [K02187; EC 3.4.22.56]
- 122865138: caspase 7 [K04397; EC 3.4.22.60]
- 122865510: caspase 7 [K04397; EC 3.4.22.60]
- casp7 (122867206): caspase-7 isoform X1 [K04397; EC 3.4.22.60]
- 122863444: rho-related GTP-binding protein RhoB [K07856]
- rhoh (122873860): rho-related GTP-binding protein RhoH [K07873]
- 122888423: RAC-beta serine\/threonine-protein kinase-like [K04456; EC 2.7.11.1]
- akt2 (122878451): RAC-beta serine/threonine-protein kinase [K04456; EC 2.7.11.1]
- akt3a (122884935): RAC-gamma serine/threonine-protein kinase isoform X1 [K04456; EC 2.7.11.1]
- akt3b (122873144): RAC-gamma serine/threonine-protein kinase [K04456; EC 2.7.11.1]
- akt1 (122861346): RAC-alpha serine/threonine-protein kinase [K04456; EC 2.7.11.1]
- 122875153: mixed lineage kinase domain-like protein [K08849; EC 2.7.11.1]
- txn2 (122869448): thioredoxin, mitochondrial isoform X1 [K03671]
- txnb (122870018): thioredoxin [K03671]
- pycard (122881738): apoptosis-associated speck-like protein containing a CARD isoform X1 [K12799]
- 122879677: caspase a-like isoform X1 [K01370; EC 3.4.22.36]

## Compounds on the reference map, across all species
Lipopolysaccharide; 1-Phosphatidyl-D-myo-inositol; 1-Phosphatidyl-1D-myo-inositol 3-phosphate; Phosphatidylinositol-3,4,5-trisphosphate; 1-Phosphatidyl-1D-myo-inositol 3,4-bisphosphate

## Related pathways
- MAPK signaling pathway; Apoptosis; Necroptosis; NOD-like receptor signaling pathway
